One subsystem of EMBL GEMs Sediminispirochaeta smaragdinae DSM 11293, a genome-scale metabolic model of Sediminispirochaeta smaragdinae DSM 11293: 18 reactions and 14 genes.
The model file names no subsystems; reactions are grouped by the subsystem or pathway that their identifiers have in BiGG, VMH, KEGG or MetaCyc, so a group may be only a fragment of its pathway.

1. Adenosylhomocysteinase, EC 3.3.1.1
   S-Adenosyl-L-homocysteine + H2O <=> Adenosine + L-Homocysteine  (cytosol)

2. Cystathionine beta synthase, EC 4.2.1.22
   L-Homocysteine + L-Serine => L-Cystathionine + H2O  (cytosol)
   Genes: WP_013252734.1

3. Cystathionine b-lyase, EC 4.4.1.8
   L-Cystathionine + H2O => L-Homocysteine + Ammonium + Pyruvate  (cytosol)
   Genes: WP_013253613.1

4. Methionine synthase, EC 2.1.1.13
   5-Methyltetrahydrofolate + L-Homocysteine => H+ + L-Methionine + 5,6,7,8-Tetrahydrofolate  (cytosol)
   Genes: WP_013252787.1 or WP_013253216.1 or WP_013255407.1

5. Methionine adenosyltransferase, EC 2.5.1.6
   ATP + H2O + L-Methionine => S-Adenosyl-L-methionine + Phosphate + Diphosphate  (cytosol)
   Genes: WP_013252634.1

6. Methionine g lyase, EC 4.4.1.11
   H2O + L-Methionine => 2-Oxobutanoate + Ammonium + Methanethiol  (cytosol)
   Genes: WP_013254013.1

7. Methionine oxidation (spontaneous)
   Hydrogen peroxide + L-Methionine => H2O + L-Methionine Sulfoxide  (cytosol)
   Genes: none (spontaneous)

8. L-methionine-S-oxide reductase, EC 1.8.4.14
   L-Methionine Sulfoxide + Reduced thioredoxin => H2O + L-Methionine + Oxidized thioredoxin  (cytosol)
   Genes: WP_013252962.1

9. Methionine oxidation 2 (spontaneous)
   Hydrogen peroxide + L-Methionine => H2O + L-methionine-R-sulfoxide  (cytosol)
   Genes: none (spontaneous)

10. L-methionine-R-sulfoxide reductase, EC 1.8.4.14
   L-methionine-R-sulfoxide + Reduced thioredoxin => H2O + L-Methionine + Oxidized thioredoxin  (cytosol)
   Genes: WP_013252641.1 or (WP_013252641.1 and WP_013254000.1) or (WP_013252641.1 and WP_013256261.1)

11. METS, EC 2.1.1.13
   5-Methyltetrahydrofolate + L-Homocysteine => L-Methionine + 5,6,7,8-Tetrahydrofolate  (cytosol)
   Genes: WP_013252787.1

12. Homoserine O trans acetylase, EC 2.3.1.31
   Acetyl-CoA + L-Homoserine <=> Coenzyme A + O Acetyl L homoserine  (cytosol)
   Genes: WP_013253904.1 or WP_013255510.1 or WP_013255511.1

13. O acetylhomoserine  thiol  lyase, EC 2.5.1.49
   Hydrogen sulfide + O Acetyl L homoserine => Acetate + H+ + L-Homocysteine  (cytosol)
   Genes: WP_013254013.1 or WP_013255511.1

14. Metb1, EC 2.5.1.48
   L-Cysteine + O Acetyl L homoserine => Acetate + L-Cystathionine + H+  (cytosol)
   Genes: WP_013254013.1

15. Homoserine O-succinyltransferase, EC 2.3.1.46
   L-Homoserine + Succinyl-CoA => Coenzyme A + O-Succinyl-L-homoserine  (cytosol)
   Genes: WP_013255510.1

16. O-succinylhomoserine lyase (L-cysteine), EC 2.5.1.48
   L-Cysteine + O-Succinyl-L-homoserine => L-Cystathionine + H+ + Succinate  (cytosol)
   Genes: WP_013254013.1 or WP_013255511.1

17. O-succinylhomoserine lyase (H2S), EC 2.5.1.48
   Hydrogen sulfide + O-Succinyl-L-homoserine => H+ + L-Homocysteine + Succinate  (cytosol)
   Genes: WP_013254013.1 or WP_013255511.1

18. O succinylhomoserine lyase  elimination   reversible, EC 4.2.99.9
   H2O + O-Succinyl-L-homoserine => 2-Oxobutanoate + H+ + Ammonium + Succinate  (cytosol)
   Genes: WP_013254013.1

Genes: WP_013254013.1, WP_013255511.1, WP_013253613.1, WP_013252734.1, WP_013253904.1, WP_013255510.1, WP_013252634.1, WP_013252787.1, WP_013253216.1, WP_013255407.1, WP_013252962.1, WP_013252641.1, WP_013254000.1, WP_013256261.1

Subsystem: Methionine Metabolism